Organism: Sulfitobacter undariae. Proteins placed by automatic annotation (unreviewed entries).

Sub-pathway: glycine from L-serine
Step 1 of 1: glycine hydroxymethyltransferase (EC 2.1.2.1). Genes: glyA (GGR95_000931, A0A7W6H051)
  (6R)-5,10-methylene-5,6,7,8-tetrahydrofolate + glycine + H2O = (6S)-5,6,7,8-tetrahydrofolate + L-serine [RHEA:15481]

Pathway: glycine biosynthesis (amino-acid biosynthesis) in Sulfitobacter undariae.
